# Fatty acid biosynthesis - Chenggangzhangella methanolivorans
KEGG pathway cmet00061
Organism: Chenggangzhangella methanolivorans (Prokaryotes > Bacteria > Alphaproteobacteria > Chenggangzhangella)
Projected from a reference pathway through KEGG orthologs, so not all of it need apply to this organism.
Only part of this genome's gene assignments is listed here.
Class: Metabolism > Lipid metabolism

## Fatty acid biosynthesis, initiation (module M00082, partly present)
Step 1: Acetyl-CoA <=> Malonyl-CoA. ATP + Acetyl-CoA + HCO3- <=> ADP + Orthophosphate + Malonyl-CoA (R00742, EC 6.4.1.2). Catalysed by acetyl-CoA carboxylase carboxyl transferase subunit alpha: K6K41_12015; acetyl-CoA carboxylase biotin carboxyl carrier protein: accB (K6K41_26265).
Step 2: Malonyl-CoA => Malonyl-[acyl-carrier protein]. Malonyl-CoA + Acyl-carrier protein <=> CoA + Malonyl-[acyl-carrier protein] (R01626, EC 2.3.1.39). Catalysed by [acyl-carrier-protein] S-malonyltransferase: K6K41_06265, fabD (K6K41_23955).
Step 3: From the substrate of step 1: Acetyl-CoA => Acetyl-[acyl-carrier protein]. Reaction R01624.
Step 4: Acetyl-[acyl-carrier protein] + Malonyl-[acyl-carrier protein] => Acetoacetyl-[acp]. Acetyl-[acyl-carrier protein] + Malonyl-[acyl-carrier protein] <=> Acetoacetyl-[acp] + CO2 + Acyl-carrier protein (R04355, EC 2.3.1.41). Catalysed by 3-oxoacyl-[acyl-carrier-protein] synthase I: fabB (K6K41_09485).
Alternative to steps 3-4: Acetyl-CoA + Malonyl-[acyl-carrier protein] => Acetoacetyl-[acp]. Acetyl-CoA + Malonyl-[acyl-carrier protein] <=> Acetoacetyl-[acp] + CoA + CO2 (R10707, EC 2.3.1.180). Catalysed by 3-oxoacyl-[acyl-carrier-protein] synthase III: K6K41_22430.

## Further reactions
Acetoacetyl-[acp] <=> (3R)-3-Hydroxybutanoyl-[acyl-carrier protein]. (3R)-3-Hydroxybutanoyl-[acyl-carrier protein] + NADP+ <=> Acetoacetyl-[acp] + NADPH + H+ (R04533, EC 1.1.1.100). Catalysed by 3-oxoacyl-[acyl-carrier protein] reductase: K6K41_00285, K6K41_02905, K6K41_05650, fabG (K6K41_07275), K6K41_17185, K6K41_22585.
(3R)-3-Hydroxybutanoyl-[acyl-carrier protein] <=> But-2-enoyl-[acyl-carrier protein]. (3R)-3-Hydroxybutanoyl-[acyl-carrier protein] <=> But-2-enoyl-[acyl-carrier protein] + H2O (R04428, EC 4.2.1.59). Catalysed by 3-hydroxyacyl-[acyl-carrier protein] dehydratase / trans-2-decenoyl-[acyl-carrier protein] isomerase: fabA (K6K41_09480).
Butyryl-[acp] + Malonyl-[acyl-carrier protein] => 3-Oxohexanoyl-[acp]. Butyryl-[acp] + Malonyl-[acyl-carrier protein] <=> 3-Oxohexanoyl-[acp] + CO2 + Acyl-carrier protein (R04952, EC 2.3.1.41). Catalysed by 3-oxoacyl-[acyl-carrier-protein] synthase I: fabB.
3-Oxohexanoyl-[acp] <=> (3R)-3-Hydroxyhexanoyl-[acyl-carrier protein]. (3R)-3-Hydroxyhexanoyl-[acyl-carrier protein] + NADP+ <=> 3-Oxohexanoyl-[acp] + NADPH + H+ (R04953, EC 1.1.1.100). Catalysed by 3-oxoacyl-[acyl-carrier protein] reductase: K6K41_00285, K6K41_02905, K6K41_05650, fabG, K6K41_17185, K6K41_22585.
(3R)-3-Hydroxyhexanoyl-[acyl-carrier protein] <=> trans-Hex-2-enoyl-[acp]. (3R)-3-Hydroxyhexanoyl-[acyl-carrier protein] <=> trans-Hex-2-enoyl-[acp] + H2O (R04954, EC 4.2.1.59). Catalysed by 3-hydroxyacyl-[acyl-carrier protein] dehydratase / trans-2-decenoyl-[acyl-carrier protein] isomerase: fabA.
Hexanoyl-[acp] + Malonyl-[acyl-carrier protein] => 3-Oxooctanoyl-[acp]. Hexanoyl-[acp] + Malonyl-[acyl-carrier protein] <=> 3-Oxooctanoyl-[acp] + CO2 + Acyl-carrier protein (R04957, EC 2.3.1.41). Catalysed by 3-oxoacyl-[acyl-carrier-protein] synthase I: fabB.
3-Oxooctanoyl-[acp] <=> (3R)-3-Hydroxyoctanoyl-[acyl-carrier protein]. (3R)-3-Hydroxyoctanoyl-[acyl-carrier protein] + NADP+ <=> 3-Oxooctanoyl-[acp] + NADPH + H+ (R04536, EC 1.1.1.100). Catalysed by 3-oxoacyl-[acyl-carrier protein] reductase: K6K41_00285, K6K41_02905, K6K41_05650, fabG, K6K41_17185, K6K41_22585.
(3R)-3-Hydroxyoctanoyl-[acyl-carrier protein] <=> trans-Oct-2-enoyl-[acp]. (3R)-3-Hydroxyoctanoyl-[acyl-carrier protein] <=> trans-Oct-2-enoyl-[acp] + H2O (R04537, EC 4.2.1.59). Catalysed by 3-hydroxyacyl-[acyl-carrier protein] dehydratase / trans-2-decenoyl-[acyl-carrier protein] isomerase: fabA.
Octanoyl-[acp] + Malonyl-[acyl-carrier protein] => 3-Oxodecanoyl-[acp]. Octanoyl-[acp] + Malonyl-[acyl-carrier protein] <=> 3-Oxodecanoyl-[acp] + CO2 + Acyl-carrier protein (R04960, EC 2.3.1.41). Catalysed by 3-oxoacyl-[acyl-carrier-protein] synthase I: fabB.
3-Oxodecanoyl-[acp] <=> (3R)-3-Hydroxydecanoyl-[acyl-carrier protein]. (3R)-3-Hydroxydecanoyl-[acyl-carrier protein] + NADP+ <=> 3-Oxodecanoyl-[acp] + NADPH (R04534, EC 1.1.1.100). Catalysed by 3-oxoacyl-[acyl-carrier protein] reductase: K6K41_00285, K6K41_02905, K6K41_05650, fabG, K6K41_17185, K6K41_22585.
(3R)-3-Hydroxydecanoyl-[acyl-carrier protein] <=> trans-Dec-2-enoyl-[acp]. (3R)-3-Hydroxydecanoyl-[acyl-carrier protein] <=> trans-Dec-2-enoyl-[acp] + H2O (R04535, EC 4.2.1.59). Catalysed by 3-hydroxyacyl-[acyl-carrier protein] dehydratase / trans-2-decenoyl-[acyl-carrier protein] isomerase: fabA.
Decanoyl-[acp] + Malonyl-[acyl-carrier protein] => 3-Oxododecanoyl-[acp]. Decanoyl-[acp] + Malonyl-[acyl-carrier protein] <=> 3-Oxododecanoyl-[acp] + CO2 + Acyl-carrier protein (R04963, EC 2.3.1.41). Catalysed by 3-oxoacyl-[acyl-carrier-protein] synthase I: fabB.
3-Oxododecanoyl-[acp] <=> (3R)-3-Hydroxydodecanoyl-[acyl-carrier protein]. (3R)-3-Hydroxydodecanoyl-[acyl-carrier protein] + NADP+ <=> 3-Oxododecanoyl-[acp] + NADPH + H+ (R04964, EC 1.1.1.100). Catalysed by 3-oxoacyl-[acyl-carrier protein] reductase: K6K41_00285, K6K41_02905, K6K41_05650, fabG, K6K41_17185, K6K41_22585.
(3R)-3-Hydroxydodecanoyl-[acyl-carrier protein] <=> trans-Dodec-2-enoyl-[acp]. (3R)-3-Hydroxydodecanoyl-[acyl-carrier protein] <=> trans-Dodec-2-enoyl-[acp] + H2O (R04965, EC 4.2.1.59). Catalysed by 3-hydroxyacyl-[acyl-carrier protein] dehydratase / trans-2-decenoyl-[acyl-carrier protein] isomerase: fabA.
Dodecanoyl-[acyl-carrier protein] + Malonyl-[acyl-carrier protein] => 3-Oxotetradecanoyl-[acp]. Dodecanoyl-[acyl-carrier protein] + Malonyl-[acyl-carrier protein] <=> 3-Oxotetradecanoyl-[acp] + CO2 + Acyl-carrier protein (R04726, EC 2.3.1.41). Catalysed by 3-oxoacyl-[acyl-carrier-protein] synthase I: fabB.
3-Oxotetradecanoyl-[acp] <=> (3R)-3-Hydroxytetradecanoyl-[acyl-carrier protein]. (3R)-3-Hydroxytetradecanoyl-[acyl-carrier protein] + NADP+ <=> 3-Oxotetradecanoyl-[acp] + NADPH + H+ (R04566, EC 1.1.1.100). Catalysed by 3-oxoacyl-[acyl-carrier protein] reductase: K6K41_00285, K6K41_02905, K6K41_05650, fabG, K6K41_17185, K6K41_22585.
(3R)-3-Hydroxytetradecanoyl-[acyl-carrier protein] <=> trans-Tetradec-2-enoyl-[acp]. (3R)-3-Hydroxytetradecanoyl-[acyl-carrier protein] <=> trans-Tetradec-2-enoyl-[acp] + H2O (R04568, EC 4.2.1.59). Catalysed by 3-hydroxyacyl-[acyl-carrier protein] dehydratase / trans-2-decenoyl-[acyl-carrier protein] isomerase: fabA.
Tetradecanoyl-[acp] + Malonyl-[acyl-carrier protein] => 3-Oxohexadecanoyl-[acp]. Tetradecanoyl-[acp] + Malonyl-[acyl-carrier protein] <=> 3-Oxohexadecanoyl-[acp] + CO2 + Acyl-carrier protein (R04968, EC 2.3.1.41). Catalysed by 3-oxoacyl-[acyl-carrier-protein] synthase I: fabB.
3-Oxohexadecanoyl-[acp] <=> (3R)-3-Hydroxypalmitoyl-[acyl-carrier protein]. (3R)-3-Hydroxypalmitoyl-[acyl-carrier protein] + NADP+ <=> 3-Oxohexadecanoyl-[acp] + NADPH + H+ (R04543, EC 1.1.1.100). Catalysed by 3-oxoacyl-[acyl-carrier protein] reductase: K6K41_00285, K6K41_02905, K6K41_05650, fabG, K6K41_17185, K6K41_22585.
(3R)-3-Hydroxypalmitoyl-[acyl-carrier protein] <=> trans-Hexadec-2-enoyl-[acp]. (3R)-3-Hydroxypalmitoyl-[acyl-carrier protein] <=> trans-Hexadec-2-enoyl-[acp] + H2O (R04544, EC 4.2.1.59). Catalysed by 3-hydroxyacyl-[acyl-carrier protein] dehydratase / trans-2-decenoyl-[acyl-carrier protein] isomerase: fabA.
Acyl-[acyl-carrier protein] + Malonyl-[acyl-carrier protein] => 3-Oxoacyl-[acyl-carrier protein]. Acyl-[acyl-carrier protein] + Malonyl-[acyl-carrier protein] <=> 3-Oxoacyl-[acyl-carrier protein] + CO2 + Acyl-carrier protein (R02768, EC 2.3.1.41). Catalysed by 3-oxoacyl-[acyl-carrier-protein] synthase I: fabB.
3-Oxoacyl-[acyl-carrier protein] <=> (3R)-3-Hydroxyacyl-[acyl-carrier protein]. (3R)-3-Hydroxyacyl-[acyl-carrier protein] + NADP+ <=> 3-Oxoacyl-[acyl-carrier protein] + NADPH + H+ (R02767, EC 1.1.1.100). Catalysed by 3-oxoacyl-[acyl-carrier protein] reductase: K6K41_00285, K6K41_02905, K6K41_05650, fabG, K6K41_17185, K6K41_22585.
(3R)-3-Hydroxyacyl-[acyl-carrier protein] <=> trans-2,3-Dehydroacyl-[acyl-carrier protein]. (3R)-3-Hydroxyacyl-[acyl-carrier protein] <=> trans-2,3-Dehydroacyl-[acyl-carrier protein] + H2O (R10208, EC 4.2.1.59). Catalysed by 3-hydroxyacyl-[acyl-carrier protein] dehydratase / trans-2-decenoyl-[acyl-carrier protein] isomerase: fabA.
Hexadecanoyl-[acp] + Malonyl-[acyl-carrier protein] => 3-Oxostearoyl-[acp]. Hexadecanoyl-[acp] + Malonyl-[acyl-carrier protein] <=> 3-Oxostearoyl-[acp] + Acyl-carrier protein + CO2 (R07762, EC 2.3.1.41). Catalysed by 3-oxoacyl-[acyl-carrier-protein] synthase I: fabB.
3-Oxostearoyl-[acp] <=> (3R)-3-Hydroxyoctadecanoyl-[acyl-carrier protein]. 3-Oxostearoyl-[acp] + NADPH + H+ <=> (3R)-3-Hydroxyoctadecanoyl-[acyl-carrier protein] + NADP+ (R07763, EC 1.1.1.100). Catalysed by 3-oxoacyl-[acyl-carrier protein] reductase: K6K41_00285, K6K41_02905, K6K41_05650, fabG, K6K41_17185, K6K41_22585.
trans-Dec-2-enoyl-[acp] <=> cis-Dec-3-enoyl-[acp] (R07639, EC 5.3.3.14). Catalysed by 3-hydroxyacyl-[acyl-carrier protein] dehydratase / trans-2-decenoyl-[acyl-carrier protein] isomerase: fabA.
